AMP biosynthesis via salvage pathway in Telmatocola sphagniphila

Class: Purine metabolism. Proteins placed by automatic annotation (unreviewed entries).

Sub-pathway: AMP from ADP
Step 1 of 1: adenylate kinase (EC 2.7.4.3). Genes: adk (KIH39_18550, A0A8E6B2V2)
  AMP + ATP = 2 ADP [RHEA:12973]

Sub-pathway: AMP from adenine
Step 1 of 1: adenine phosphoribosyltransferase (EC 2.4.2.7). Genes: apt (KIH39_25755, A0A8E6B6I1)
  AMP + diphosphate = 5-phospho-alpha-D-ribose 1-diphosphate + adenine [RHEA:16609]
